Pyruvate fermentation in Streptococcus infantis ATCC 700779

Class: Fermentation. Proteins placed by automatic annotation (unreviewed entries).

Sub-pathway: formate from pyruvate
Step 1 of 1: formate C-acetyltransferase (EC 2.3.1.54). Genes: pflB (HMPREF9423_0259, E8JY93)
  formate + acetyl-CoA = pyruvate + CoA [RHEA:11844]
